FAD biosynthesis in Theobroma cacao

Class: Cofactor biosynthesis. Proteins placed by automatic annotation (unreviewed entries).

Other members. Genes: TCM_007680 (A0A061E272)
